L-lysine biosynthesis via DAP pathway in Trichoderma reesei QM6a

Class: Amino-acid biosynthesis. Proteins placed by automatic annotation (unreviewed entries).

Sub-pathway: (S)-tetrahydrodipicolinate from L-aspartate
Step 2 of 4: aspartate-semialdehyde dehydrogenase (EC 1.2.1.11). Genes: TRIREDRAFT_122531 (G0RMN2)
  L-aspartate 4-semialdehyde + phosphate + NADP(+) = 4-phospho-L-aspartate + NADPH + H(+) [RHEA:24284]

Sub-pathway: LL-2,6-diaminopimelate from (S)-tetrahydrodipicolinate (succinylase route)
Step 3 of 3: succinyl-diaminopimelate desuccinylase (EC 3.5.1.18). Genes: TRIREDRAFT_60581 (G0RH10)
  N-succinyl-(2S,6S)-2,6-diaminopimelate + H2O = (2S,6S)-2,6-diaminopimelate + succinate [RHEA:22608]
